Acetyl-CoA biosynthesis in Fusobacterium polymorphum

Class: Metabolic intermediate biosynthesis. Proteins placed by automatic annotation (unreviewed entries).

Sub-pathway: acetyl-CoA from acetate
Step 1 of 2: acetate kinase (EC 2.7.2.1). Genes: ackA (CBG50_03475, A0A1Z3CFQ0)
  acetate + ATP = acetyl phosphate + ADP [RHEA:11352]
